Phenylalanine metabolism - Streptomyces tubercidicus
KEGG pathway stud00360
Organism: Streptomyces tubercidicus (Prokaryotes > Bacteria > Actinomycetota > Streptomyces)
The steps and any description are KEGG's general ones. This genome's genes are matched to them by orthology.
Class: Metabolism > Amino acid metabolism

[Phenylacetate degradation, phenylaxetate => acetyl-CoA/succinyl-CoA (module M00878, partly present)]
(1) Phenylacetic acid => Phenylacetyl-CoA. ATP + Phenylacetic acid + CoA <=> AMP + Diphosphate + Phenylacetyl-CoA (R02539, EC 6.2.1.30). Catalysed by phenylacetate-CoA ligase: paaF (STRTU_006252).
(2) Phenylacetyl-CoA => 2-(1,2-Epoxy-1,2-dihydrophenyl)acetyl-CoA. Phenylacetyl-CoA + Oxygen + NADPH + H+ <=> 2-(1,2-Epoxy-1,2-dihydrophenyl)acetyl-CoA + H2O + NADP+ (R09838, EC 1.14.13.149). Catalysed by ring-1,2-phenylacetyl-CoA epoxidase subunit PaaA: paaA (STRTU_003570); ring-1,2-phenylacetyl-CoA epoxidase subunit PaaB: paaB (STRTU_003569); ring-1,2-phenylacetyl-CoA epoxidase subunit PaaC: paaC (STRTU_003568); ring-1,2-phenylacetyl-CoA epoxidase subunit PaaD: paaJ (STRTU_003567); ring-1,2-phenylacetyl-CoA epoxidase subunit PaaE: paaK (STRTU_003566).
(3) 2-(1,2-Epoxy-1,2-dihydrophenyl)acetyl-CoA <=> 2-Oxepin-2(3H)-ylideneacetyl-CoA (R09837, EC 5.3.3.18). Catalysed by 2-(1,2-epoxy-1,2-dihydrophenyl)acetyl-CoA isomerase: STRTU_002373, STRTU_004072.
(4) 2-Oxepin-2(3H)-ylideneacetyl-CoA => 3-Oxo-5,6-dehydrosuberyl-CoA semialdehyde. Reaction R09836. No gene is listed for this step.
(5) 3-Oxo-5,6-dehydrosuberyl-CoA semialdehyde => 3-Oxo-5,6-dehydrosuberyl-CoA. Reaction R09820. No gene is listed for this step.
(6) 3-Oxo-5,6-dehydrosuberyl-CoA => 5-Carboxy-2-pentenoyl-CoA. 3-Oxo-5,6-dehydrosuberyl-CoA + CoA <=> 5-Carboxy-2-pentenoyl-CoA + Acetyl-CoA (R09839, EC 2.3.1.223). Catalysed by 2-(1,2-epoxy-1,2-dihydrophenyl)acetyl-CoA isomerase: STRTU_002373, STRTU_004072.
(7) 5-Carboxy-2-pentenoyl-CoA => (3S)-3-Hydroxyadipyl-CoA. 5-Carboxy-2-pentenoyl-CoA + H2O <=> (3S)-3-Hydroxyadipyl-CoA (R06942, EC 4.2.1.17). Catalysed by enoyl-CoA hydratase: STRTU_002100.
(8) (3S)-3-Hydroxyadipyl-CoA => 3-Oxoadipyl-CoA. (3S)-3-Hydroxyadipyl-CoA + NAD+ <=> 3-Oxoadipyl-CoA + NADH + H+ (R06941, EC 1.1.1.157). Catalysed by 3-hydroxybutyryl-CoA dehydrogenase: STRTU_001165, STRTU_002165, STRTU_003575, STRTU_005843.
(9) 3-Oxoadipyl-CoA => Succinyl-CoA. Reaction R00829. No gene is listed for this step.

[Further reactions]
  trans-Cinnamate => cis-3-(3-Carboxyethenyl)-3,5-cyclohexadiene-1,2-diol. trans-Cinnamate + Oxygen + NADH + H+ <=> cis-3-(3-Carboxyethenyl)-3,5-cyclohexadiene-1,2-diol + NAD+ (R06783, EC 1.14.12.19). Catalysed by 3-phenylpropionate/trans-cinnamate dioxygenase ferredoxin reductase component: STRTU_004889, STRTU_005295, STRTU_006227; 3-phenylpropionate/trans-cinnamate dioxygenase ferredoxin component: STRTU_005491, STRTU_006287.
  2-Hydroxy-2,4-pentadienoate => 4-Hydroxy-2-oxopentanoate. 2-Hydroxy-2,4-pentadienoate + H2O <=> 4-Hydroxy-2-oxopentanoate (R02601, EC 4.2.1.80). Catalysed by 2-keto-4-pentenoate hydratase: STRTU_001455, STRTU_001637, STRTU_001678.
  4-Hydroxy-2-oxopentanoate => Acetaldehyde. Acetaldehyde + Pyruvate <=> 4-Hydroxy-2-oxopentanoate (R00750, EC 4.1.3.39). Catalysed by 4-hydroxy 2-oxovalerate aldolase: dmpG (STRTU_001457), dmpG (STRTU_001635).
  Acetaldehyde <=> Acetyl-CoA. Acetaldehyde + CoA + NAD+ <=> Acetyl-CoA + NADH + H+ (R00228, EC 1.2.1.10). Catalysed by acetaldehyde dehydrogenase: STRTU_001456, STRTU_001636.
  Phenylpropanoate => cis-3-(Carboxy-ethyl)-3,5-cyclo-hexadiene-1,2-diol. Phenylpropanoate + Oxygen + NADH + H+ <=> cis-3-(Carboxy-ethyl)-3,5-cyclo-hexadiene-1,2-diol + NAD+ (R06782, EC 1.14.12.19). Catalysed by 3-phenylpropionate/trans-cinnamate dioxygenase ferredoxin reductase component: STRTU_004889, STRTU_005295, STRTU_006227; 3-phenylpropionate/trans-cinnamate dioxygenase ferredoxin component: STRTU_005491, STRTU_006287.
  Phenylpyruvate <=> L-Phenylalanine. L-Phenylalanine + 2-Oxoglutarate <=> Phenylpyruvate + L-Glutamate (R00694, EC 2.6.1.1, 2.6.1.9). Catalysed by aspartate aminotransferase: STRTU_003974; histidinol-phosphate aminotransferase: hisC (STRTU_003443), STRTU_005349, cobC (STRTU_005523), STRTU_006427.
  Phenylpyruvate => 2-Hydroxyphenylacetate. Phenylpyruvate + Oxygen <=> 2-Hydroxyphenylacetate + CO2 (R01372, EC 1.13.11.27). Catalysed by 4-hydroxyphenylpyruvate dioxygenase: hppD (STRTU_004460).
  2-Phenylacetamide => Phenylacetic acid. 2-Phenylacetamide + H2O <=> Phenylacetic acid + Ammonia (R02540, EC 3.5.1.4). Catalysed by amidase: STRTU_001067, STRTU_001199, STRTU_001759, STRTU_005699.
  L-Phenylalanine => 2-Phenylacetamide. L-Phenylalanine + Oxygen <=> 2-Phenylacetamide + CO2 (R00698, EC 1.11.1.21). Catalysed by catalase-peroxidase: katG (STRTU_000134).
  Phenethylamine <=> Phenylacetaldehyde. Phenethylamine + Oxygen + H2O <=> Phenylacetaldehyde + Ammonia + Hydrogen peroxide (R02613, EC 1.4.3.4). Catalysed by monoamine oxidase: STRTU_000572, STRTU_006036.
  L-Phenylalanine => L-Tyrosine. Tetrahydrobiopterin + L-Phenylalanine + Oxygen <=> Dihydrobiopterin + L-Tyrosine + H2O (R01795, EC 1.14.16.1). Catalysed by phenylalanine-4-hydroxylase: STRTU_000628.
